Organism: Durio zibethinus
Source: MapMan bin assignment (PLAZA 5.0)

Genes assigned to this bin (5):
Duzib106G2028, Duzib160G0776, Duzib177G1219, Duzib192G0939, Duzib235G0513

MapMan bin: Chromatin organisation > post-translational histone modification > histone lysine methylation > class-I histone methyltransferase activities > PRC2 histone methylation complex > associated protein factors > histone H3 methylation reader (PWO)
Identifier: 12.3.3.2.1.2.6
Parent bin: Chromatin organisation > post-translational histone modification > histone lysine methylation > class-I histone methyltransferase activities > PRC2 histone methylation complex > associated protein factors
